Ubiquinone biosynthesis in Aquipseudomonas alcaligenes NBRC 14159

Class: Cofactor biosynthesis. Proteins placed by automatic annotation (unreviewed entries).

Member: chorismate lyase (EC 4.1.3.40). Genes: ubiC (PA6_032_00810, U2Z8K4)
  chorismate = 4-hydroxybenzoate + pyruvate [RHEA:16505]
Member: 4-hydroxybenzoate polyprenyltransferase (EC 2.5.1.39). Genes: ubiA (PA6_032_00800, U2ZRK0)
  all-trans-octaprenyl diphosphate + 4-hydroxybenzoate = 4-hydroxy-3-(all-trans-octaprenyl)benzoate + diphosphate [RHEA:27782]
Member: 2-methoxy-6-polyprenyl-1,4-benzoquinol methylase (EC 2.1.1.201); demethylmenaquinone methyltransferase (EC 2.1.1.163). Genes: ubiE (PA6_002_00030, U2ZH10)
  a 2-methoxy-6-(all-trans-polyprenyl)benzene-1,4-diol + S-adenosyl-L-methionine = a 5-methoxy-2-methyl-3-(all-trans-polyprenyl)benzene-1,4-diol + S-adenosyl-L-homocysteine + H(+) [RHEA:28286]
  a 2-demethylmenaquinol + S-adenosyl-L-methionine = a menaquinol + S-adenosyl-L-homocysteine + H(+) [RHEA:42640]
Member: 4-hydroxy-3-polyprenylbenzoate decarboxylase (EC 4.1.1.98). Genes: ubiD (PA6_003_00960, U2ZIW0)
  a 4-hydroxy-3-(all-trans-polyprenyl)benzoate + H(+) = a 2-(all-trans-polyprenyl)phenol + CO2 [RHEA:41680]
Member: 3-demethylubiquinol 3-O-methyltransferase (EC 2.1.1.64); 2-polyprenyl-6-hydroxyphenol methylase (EC 2.1.1.222). Genes: ubiG (PA6_035_00340, U3B329)
  a 3-demethylubiquinol + S-adenosyl-L-methionine = a ubiquinol + S-adenosyl-L-homocysteine + H(+) [RHEA:44380]
  a 3-(all-trans-polyprenyl)benzene-1,2-diol + S-adenosyl-L-methionine = a 2-methoxy-6-(all-trans-polyprenyl)phenol + S-adenosyl-L-homocysteine + H(+) [RHEA:31411]
Member: 3-demethoxyubiquinol 3-hydroxylase (EC 1.14.99.60). Genes: coq7 (PA6_037_00120, U3B3G7)
  a 5-methoxy-2-methyl-3-(all-trans-polyprenyl)benzene-1,4-diol + AH2 + O2 = a 3-demethylubiquinol + A + H2O [RHEA:50908]
Other members. Genes: ubiJ (PA6_002_00040, U2YZ16), PA6_003_00800 (U2YZK6), ubiK (PA6_008_01880, U2Z2J7), ubiU (PA6_013_00160, U2Z452), visC (PA6_003_01090, U2ZHN3), ubiB (PA6_002_00050, U2ZI14), ubiV (PA6_013_00150, U2ZM27), ubiT (PA6_013_00140, U3AY37), ubiH (PA6_003_00820, U3B203)
